Pyridoxine 5'-phosphate biosynthesis in Leptospira kirschneri str. 200802841

Class: Cofactor biosynthesis. Proteins placed by automatic annotation (unreviewed entries).

Sub-pathway: pyridoxine 5'-phosphate from D-erythrose 4-phosphate
Step 3 of 5: phosphoserine transaminase (EC 2.6.1.52). Genes: serC (LEP1GSC131_3609, A0A828Y400)
  O-phospho-L-serine + 2-oxoglutarate = 3-phosphooxypyruvate + L-glutamate [RHEA:14329]
  4-(phosphooxy)-L-threonine + 2-oxoglutarate = (R)-3-hydroxy-2-oxo-4-phosphooxybutanoate + L-glutamate [RHEA:16573]
Step 5 of 5: pyridoxine 5'-phosphate synthase (EC 2.6.99.2). Genes: pdxJ (LEP1GSC131_0592, A0A828YAW0)
  3-amino-2-oxopropyl phosphate + 1-deoxy-D-xylulose 5-phosphate = pyridoxine 5'-phosphate + phosphate + 2 H2O + H(+) [RHEA:15265]
